Propanoyl-CoA degradation in Aliiroseovarius crassostreae

Class: Metabolic intermediate metabolism. Proteins placed by automatic annotation (unreviewed entries).

Sub-pathway: succinyl-CoA from propanoyl-CoA
Step 1 of 3: propionyl-CoA carboxylase (EC 6.4.1.3). Genes: AKJ29_17680 (A0A0P7KKK9)
  propanoyl-CoA + hydrogencarbonate + ATP = (S)-methylmalonyl-CoA + ADP + phosphate + H(+) [RHEA:23720]
